# Lipid metabolism > lipid trafficking > endoplasmic reticulum-plastid lipid transfer > phospholipid transverse translocation > ALA-ALIS flippase complex > regulatory component ALIS

Organism: Malus domestica
Source: MapMan bin assignment (PLAZA 5.0)

Genes assigned to this bin (5):
- MD05G1238200
- MD05G1280600
- MD10G1216500
- MD17G1286800
- MD09G1280100

Identifier: 5.8.2.1.1.2
Parent bin: Lipid metabolism > lipid trafficking > endoplasmic reticulum-plastid lipid transfer > phospholipid transverse translocation > ALA-ALIS flippase complex
